Phosphatidylglycerol biosynthesis in Tolumonas osonensis

Class: Phospholipid metabolism. Proteins placed by automatic annotation (unreviewed entries).

Sub-pathway: phosphatidylglycerol from CDP-diacylglycerol
Step 2 of 2: phosphatidylglycerophosphatase (EC 3.1.3.27). Genes: HNR75_000952 (A0A841GJS2)
  a 1,2-diacyl-sn-glycero-3-phospho-(1'-sn-glycero-3'-phosphate) + H2O = a 1,2-diacyl-sn-glycero-3-phospho-(1'-sn-glycerol) + phosphate [RHEA:33751]
